One subsystem of EMBL GEMs Acinetobacter qingfengensis ANC 4671, a genome-scale metabolic model of Acinetobacter qingfengensis ANC 4671: 3 reactions and 4 genes.
The model file names no subsystems; reactions are grouped by the subsystem or pathway that their identifiers have in BiGG, VMH, KEGG or MetaCyc, so a group may be only a fragment of its pathway.

1. Deoxycytidine kinase, EC 2.7.1.145, 2.7.1.213, 2.7.1.74
   ATP + Deoxycytidine → ADP + DCMP + H+  (cytosol)

2. Deoxyinosine kinase
   ATP + Deoxyinosine → ADP + DIMP  (cytosol)

3. Uricase, EC 1.7.3.3
   2 H2O + O2 + Urate → Allantoin + CO2 + Hydrogen peroxide  (cytosol)
   Genes: WP_070069921.1 or (WP_070068901.1 and WP_070069921.1 and WP_070069922.1 and WP_070069983.1)

Subsystem: Nucleotides and nucleic acids